PpGpp biosynthesis in Streptomyces radiopugnans

Class: Purine metabolism. Proteins placed by automatic annotation (unreviewed entries).

Sub-pathway: ppGpp from GTP
Step 1 of 2: GTP diphosphokinase (EC 2.7.6.5). Genes: SAMN05216481_115125 (A0A1H9IX83)
  GTP + ATP = guanosine 3'-diphosphate 5'-triphosphate + AMP [RHEA:22088]
